A KEGG organism pathway
Organism: Blautia massiliensis (Prokaryotes > Bacteria > Clostridia > Blautia)
Genes are placed on KEGG's reference pathway by orthology. The organism may not use every step.

[Reaction sequence 1 (genes listed for only part of it)]
1. Malonyl-[acyl-carrier protein] => Malonyl-[acp] methyl ester. Reaction R09543. No gene is listed for this step.
2. Malonyl-[acp] methyl ester => 3-Ketoglutaryl-[acp] methyl ester. Malonyl-[acp] methyl ester + Malonyl-[acyl-carrier protein] <=> 3-Ketoglutaryl-[acp] methyl ester + CO2 + Acyl-carrier protein (R10115, EC 2.3.1.179). Catalysed by 3-oxoacyl-[acyl-carrier-protein] synthase II: fabF (LK422_02015).
3. 3-Ketoglutaryl-[acp] methyl ester => 3-Hydroxyglutaryl-[acp] methyl ester. 3-Ketoglutaryl-[acp] methyl ester + NADPH + H+ <=> 3-Hydroxyglutaryl-[acp] methyl ester + NADP+ (R10116, EC 1.1.1.100). Catalysed by 3-oxoacyl-[acyl-carrier protein] reductase: fabG (LK422_02010).
4. 3-Hydroxyglutaryl-[acp] methyl ester => Enoylglutaryl-[acp] methyl ester. 3-Hydroxyglutaryl-[acp] methyl ester <=> Enoylglutaryl-[acp] methyl ester + H2O (R10117, EC 4.2.1.59). Catalysed by 3-hydroxyacyl-[acyl-carrier-protein] dehydratase: fabZ (LK422_02025).
5. Enoylglutaryl-[acp] methyl ester => Glutaryl-[acp] methyl ester. Reaction R10118. No gene is listed for this step.
6. Glutaryl-[acp] methyl ester => 3-Ketopimeloyl-[acp] methyl ester. Glutaryl-[acp] methyl ester + Malonyl-[acyl-carrier protein] <=> 3-Ketopimeloyl-[acp] methyl ester + CO2 + Acyl-carrier protein (R10119, EC 2.3.1.179). Catalysed by 3-oxoacyl-[acyl-carrier-protein] synthase II: fabF.
7. 3-Ketopimeloyl-[acp] methyl ester => 3-Hydroxypimeloyl-[acp] methyl ester. 3-Ketopimeloyl-[acp] methyl ester + NADPH + H+ <=> 3-Hydroxypimeloyl-[acp] methyl ester + NADP+ (R10120, EC 1.1.1.100). Catalysed by 3-oxoacyl-[acyl-carrier protein] reductase: fabG.
8. 3-Hydroxypimeloyl-[acp] methyl ester => Enoylpimeloyl-[acp] methyl ester. 3-Hydroxypimeloyl-[acp] methyl ester <=> Enoylpimeloyl-[acp] methyl ester + H2O (R10121, EC 4.2.1.59). Catalysed by 3-hydroxyacyl-[acyl-carrier-protein] dehydratase: fabZ.
9. Enoylpimeloyl-[acp] methyl ester => Pimeloyl-[acyl-carrier protein] methyl ester. Reaction R10122. No gene is listed for this step.
10. Pimeloyl-[acyl-carrier protein] methyl ester => Pimeloyl-[acyl-carrier protein]. Reaction R09725. No gene is listed for this step.

[Further reactions]
- Dethiobiotin => Biotin. Dethiobiotin + Sulfur donor + 2 S-Adenosyl-L-methionine + 2 e- + 2 H+ <=> Biotin + 2 L-Methionine + 2 5'-Deoxyadenosine (R01078, EC 2.8.1.6). Catalysed by biotin synthase: hydE (LK422_02660), bioB (LK422_04020).
- Biotin => Biotinyl-5'-AMP. ATP + Biotin <=> Diphosphate + Biotinyl-5'-AMP (R01074, EC 6.3.4.15). Catalysed by BirA family transcriptional regulator, biotin operon repressor / biotin---[acetyl-CoA-carboxylase] ligase: LK422_02185, LK422_17205.
- Biotinyl-5'-AMP => Holo-[carboxylase]. Biotinyl-5'-AMP + Apo-[carboxylase] <=> AMP + Holo-[carboxylase] (R05145, EC 6.3.4.15). Catalysed by BirA family transcriptional regulator, biotin operon repressor / biotin---[acetyl-CoA-carboxylase] ligase: LK422_02185, LK422_17205.

This pathway is Biotin metabolism - Blautia massiliensis.
KEGG pathway bmas00780
Class: Metabolism > Metabolism of cofactors and vitamins
